Cell cycle organisation > cytokinesis > phragmoplast microtubule organization > Kinesin-12-regulating protein kinase (TIO)
Schrenkiella parvula, MapMan bin assignment (PLAZA 5.0)

Identifier: 13.4.3.2
Parent bin: Cell cycle organisation > cytokinesis > phragmoplast microtubule organization

Genes assigned to this bin (1):
- Sp1g37070
